Reactions with no subsystem in Candidatus Atelocyanobacterium thalassa isolate ALOHA (part 2 of 2)
Subsystem of KBase model GCF_000025125.1, a genome-scale metabolic model of Candidatus Atelocyanobacterium thalassa isolate ALOHA. It holds 199 reactions and 137 genes.

94. 8-methyl-3-oxo-decanoyl-ACP:NADP+ oxidoreductase (rxn05368_c0), EC 1.1.1.0
   NADPH + H+ + 8-methyl-3-oxo-decanoyl-ACP <=> NADP + 8-methyl-3-hydroxy-decanoyl-ACP  (cytosol)
   Genes: UCYN_RS03835

95. 8-methyl-3-hydroxy-decanoyl-ACP hydro-lyase (rxn05369_c0), EC 4.2.1.0
   8-methyl-3-hydroxy-decanoyl-ACP => H2O + 8-methyl-trans-dec-2-enoyl-ACP  (cytosol)

96. 8-methyl-trans-dec-2-enoyl-ACP:NAD+ oxidoreductase (A-specific) (rxn05435_c0), EC 1.3.1.0
   NADH + H+ + 8-methyl-trans-dec-2-enoyl-ACP => NAD + 8-methyl-decanoyl-ACP  (cytosol)
   Genes: UCYN_RS04205

97. 8-methyl-decanoyl-ACP:malonyl-[acyl-carrier-protein] C-acyltransferase (decarboxylating) (rxn05371_c0), EC 2.3.1.0
   Malonyl-acyl-carrierprotein- + 8-methyl-decanoyl-ACP => CO2 + ACP + 10-methyl-3-oxo-dodecanoyl-ACP  (cytosol)
   Genes: UCYN_RS05515 and UCYN_RS00520

98. 10-methyl-3-oxo-dodecanoyl-ACP:NADP+ oxidoreductase (rxn05372_c0), EC 1.1.1.0
   NADPH + H+ + 10-methyl-3-oxo-dodecanoyl-ACP <=> NADP + 10-methyl-3-hydroxy-dodecanoyl-ACP  (cytosol)
   Genes: UCYN_RS03835

99. 10-methyl-3-hydroxy-dodecanoyl-ACP hydro-lyase (rxn05373_c0), EC 4.2.1.0
   10-methyl-3-hydroxy-dodecanoyl-ACP => H2O + 10-methyl-trans-dodec-2-enoyl-ACP  (cytosol)

100. 10-methyl-trans-dodec-2-enoyl-ACP:NAD+ oxidoreductase (A-specific) (rxn05436_c0), EC 1.3.1.0
   NADH + H+ + 10-methyl-trans-dodec-2-enoyl-ACP => NAD + 10-methyl-dodecanoyl-ACP  (cytosol)
   Genes: UCYN_RS04205

101. 10-methyl-dodecanoyl-ACP:malonyl-[acyl-carrier-protein] C-acyltransferase (decarboxylating) (rxn05375_c0), EC 2.3.1.0
   Malonyl-acyl-carrierprotein- + 10-methyl-dodecanoyl-ACP => CO2 + ACP + 12-methyl-3-oxo-tetra-decanoyl-ACP  (cytosol)
   Genes: UCYN_RS05515 and UCYN_RS00520

102. 12-methyl-3-oxo-tetra-decanoyl-ACP:NADP+ oxidoreductase (rxn05376_c0), EC 1.1.1.0
   NADPH + H+ + 12-methyl-3-oxo-tetra-decanoyl-ACP <=> NADP + 12-methyl-3-hydroxy-tetra-decanoyl-ACP  (cytosol)
   Genes: UCYN_RS03835

103. 12-methyl-3-hydroxy-tetra-decanoyl-ACP hydro-lyase (rxn05377_c0), EC 4.2.1.0
   12-methyl-3-hydroxy-tetra-decanoyl-ACP => H2O + 12-methyl-trans-tetra-dec-2-enoyl-ACP  (cytosol)

104. 12-methyl-trans-tetra-dec-2-enoyl-ACP:NAD+ oxidoreductase (A-specific) (rxn05437_c0), EC 1.3.1.0
   NADH + H+ + 12-methyl-trans-tetra-dec-2-enoyl-ACP => NAD + 12-methyl-tetra-decanoyl-ACP  (cytosol)
   Genes: UCYN_RS04205

105. 12-methyl-tetra-decanoyl-ACP:malonyl-[acyl-carrier-protein] C-acyltransferase (decarboxylating) (rxn05379_c0), EC 2.3.1.0
   Malonyl-acyl-carrierprotein- + 12-methyl-tetra-decanoyl-ACP => CO2 + ACP + 14-methyl-3-oxo-hexa-decanoyl-ACP  (cytosol)
   Genes: UCYN_RS05515 and UCYN_RS00520

106. 14-methyl-3-oxo-hexa-decanoyl-ACP:NADP+ oxidoreductase (rxn05380_c0), EC 1.1.1.0
   NADPH + H+ + 14-methyl-3-oxo-hexa-decanoyl-ACP <=> NADP + 14-methyl-3-hydroxy-hexa-decanoyl-ACP  (cytosol)
   Genes: UCYN_RS03835

107. 14-methyl-3-hydroxy-hexa-decanoyl-ACP hydro-lyase (rxn05381_c0), EC 4.2.1.0
   14-methyl-3-hydroxy-hexa-decanoyl-ACP => H2O + 14-methyl-trans-hexa-dec-2-enoyl-ACP  (cytosol)

108. 14-methyl-trans-hexa-dec-2-enoyl-ACP:NAD+ oxidoreductase (A-specific) (rxn05438_c0), EC 1.3.1.0
   NADH + H+ + 14-methyl-trans-hexa-dec-2-enoyl-ACP => NAD + 14-methyl-hexa-decanoyl-ACP  (cytosol)
   Genes: UCYN_RS04205

109. anteisoheptadecanoyl-lipoteichoic acid synthesis (n=24), linked, N-acetylglucosamine substituted (rxn10311_c0), EC 2.7.8.-
   24 UDP-N-acetylglucosamine + Anteisoheptadecanoyllipoteichoic acid (n=24), linked, unsubstituted <=> 24 UDP + Anteisoheptadecanoyllipoteichoic acid (n=24), linked, N-acetyl-D-glucosamine  (cytosol)
   Genes: UCYN_RS02565

110. DNA replication (rxn13783_c0)
   => DNA replication  (cytosol)
   Genes: UCYN_RS02700 and UCYN_RS02050 and UCYN_RS02975 and UCYN_RS00595 and UCYN_RS00995 and UCYN_RS01045 and UCYN_RS05755 and UCYN_RS03560 and UCYN_RS01820 and UCYN_RS04240 and UCYN_RS04745 and UCYN_RS02350 and UCYN_RS00660 and UCYN_RS05265 and UCYN_RS01765 and UCYN_RS04095 and UCYN_RS01395 and UCYN_RS01550 and UCYN_RS00840

111. rxn12008 (rxn12008_c0), EC 2.5.1.-
   Isopentenyldiphosphate + all-trans-Heptaprenyl diphosphate => PPi + H+ + Farnesylfarnesylgeraniol  (cytosol)
   Genes: UCYN_RS01050

112. (E)-octaprenyl-diphosphate:isopentenyl-diphosphate octaprenyltranstransferase (rxn05028_c0), EC 2.5.1.-, 2.5.1.84, 2.5.1.85
   Isopentenyldiphosphate + Farnesylfarnesylgeraniol => PPi + H+ + Solanesyl diphosphate  (cytosol)
   Genes: UCYN_RS01050

113. aminopeptidase (rxn12637_c0), EC 3.4.13.18
   H2O + gly-asp-L <=> Glycine + L-Aspartate  (cytosol)
   Genes: (UCYN_RS04800 and UCYN_RS00810) or UCYN_RS05140

114. Gly-Phe aminopeptidase (rxn12846_c0), EC 3.4.11.2
   H2O + Gly-Phe <=> Glycine + L-Phenylalanine  (cytosol)
   Genes: (UCYN_RS04800 and UCYN_RS00810) or UCYN_RS05140

115. aminopeptidase (rxn12641_c0), EC 3.4.13.18
   H2O + L-alanylglycine <=> Glycine + L-Alanine  (cytosol)
   Genes: (UCYN_RS04800 and UCYN_RS00810) or UCYN_RS05140

116. Gly-Try aminopeptidase (rxn12847_c0), EC 3.4.11.2
   H2O + Gly-Tyr <=> Glycine + L-Tyrosine  (cytosol)
   Genes: (UCYN_RS04800 and UCYN_RS00810) or UCYN_RS05140

117. aminopeptidase (rxn12646_c0), EC 3.4.13.18
   H2O + Gly-Gln <=> Glycine + L-Glutamine  (cytosol)
   Genes: (UCYN_RS04800 and UCYN_RS00810) or UCYN_RS05140

118. Gly-Cys aminopeptidase (rxn12844_c0), EC 3.4.11.2
   H2O + Gly-Cys <=> Glycine + L-Cysteine  (cytosol)
   Genes: (UCYN_RS04800 and UCYN_RS00810) or UCYN_RS05140

119. methionyl aminopeptidase (rxn12634_c0)
   H2O + gly-glu-L <=> L-Glutamate + Glycine  (cytosol)
   Genes: (UCYN_RS04800 and UCYN_RS00810) or UCYN_RS05140

120. 10-Formyltetrahydrofolate:L-glutamate ligase (ADP-forming) (rxn01210_c0), EC 6.3.2.12, 6.3.2.17
   ATP + L-Glutamate + 10-Formyltetrahydrofolate => ADP + Phosphate + H+ + 10-Formyl-THF-L-glutamate  (cytosol)
   Genes: UCYN_RS01125

121. methionyl aminopeptidase (rxn12640_c0)
   H2O + ala-L-glu-L <=> L-Glutamate + L-Alanine  (cytosol)
   Genes: (UCYN_RS04800 and UCYN_RS00810) or UCYN_RS05140

122. 4-Hydroxy-L-glutamate:2-oxoglutarate aminotransferase (rxn02339_c0), EC 2.6.1.23
   2-Oxoglutarate + 4-Hydroxy-L-glutamate <=> L-Glutamate + 4-Hydroxy-2-oxoglutarate  (cytosol)
   Genes: UCYN_RS00680

123. methionyl aminopeptidase (rxn12644_c0)
   H2O + ala-L-Thr-L <=> L-Alanine + L-Threonine  (cytosol)
   Genes: (UCYN_RS04800 and UCYN_RS00810) or UCYN_RS05140

124. aminopeptidase (rxn12639_c0), EC 3.4.13.18
   H2O + Ala-Gln <=> L-Alanine + L-Glutamine  (cytosol)
   Genes: (UCYN_RS04800 and UCYN_RS00810) or UCYN_RS05140

125. aminopeptidase (rxn12633_c0), EC 3.4.13.18
   H2O + ala-L-asp-L <=> L-Alanine + L-Aspartate  (cytosol)
   Genes: (UCYN_RS04800 and UCYN_RS00810) or UCYN_RS05140

126. aminopeptidase (rxn12642_c0), EC 3.4.13.18
   H2O + Ala-His <=> L-Alanine + L-Histidine  (cytosol)
   Genes: (UCYN_RS04800 and UCYN_RS00810) or UCYN_RS05140

127. methionyl aminopeptidase (rxn12636_c0)
   H2O + H+ + met-L-ala-L <=> L-Alanine + L-Methionine  (cytosol)
   Genes: (UCYN_RS04800 and UCYN_RS00810) or UCYN_RS05140

128. rxn00281 (rxn00281_c0), EC 2.3.1.-
   Acetyl-CoA + L-Alanine => CoA + 2-Amino-4-oxopentanoate  (cytosol)

129. aminopeptidase (rxn12635_c0), EC 3.4.13.18
   H2O + Gly-Met <=> Glycine + L-Methionine  (cytosol)
   Genes: (UCYN_RS04800 and UCYN_RS00810) or UCYN_RS05140

130. Gly-Leu aminopeptidase (rxn12845_c0), EC 3.4.11.2
   H2O + Gly-Leu <=> Glycine + L-Leucine  (cytosol)
   Genes: (UCYN_RS04800 and UCYN_RS00810) or UCYN_RS05140

131. methionyl aminopeptidase (rxn12645_c0)
   H2O + gly-asn-L <=> Glycine + L-Asparagine  (cytosol)
   Genes: (UCYN_RS04800 and UCYN_RS00810) or UCYN_RS05140

132. para-aminobenzoate synthetase component II (rxn11258_c0)
   L-Glutamine + Chorismate => Pyruvate + L-Glutamate + H+ + ABEE  (cytosol)

133. 2-Acetolactate pyruvate-lyase (carboxylating) (rxn02185_c0), EC 2.2.1.6
   Pyruvate + 2-Hydroxyethyl-ThPP => TPP + ALCTT  (cytosol)

134. NAD kinase (dTTP) (rxn10060_c0), EC 2.7.1.23
   NAD + TTP <=> NADP + H+ + dTDP  (cytosol)
   Genes: UCYN_RS01205

135. palmitoyl-lipoteichoic acid synthesis (n=24), linked, N-acetylglucosamine substituted (rxn10307_c0), EC 2.7.8.-
   24 UDP-N-acetylglucosamine + Palmitoyllipoteichoic acid (n=24), linked, unsubstituted <=> 24 UDP + Palmitoyllipoteichoic acid (n=24), linked, N-acetyl-D-glucosamine  (cytosol)
   Genes: UCYN_RS02565

136. methionyl aminopeptidase (rxn12638_c0)
   H2O + gly-pro-L => Glycine + L-Proline  (cytosol)
   Genes: (UCYN_RS04800 and UCYN_RS00810) or UCYN_RS05140

137. FACOAL150(anteiso) (rxn05248_c0), EC 6.2.1.3
   ATP + CoA + fa4 => PPi + AMP + fa4coa  (cytosol)
   Genes: UCYN_RS00915

138. anteisopentadecanoyl-lipoteichoic acid synthesis (n=24), linked, N-acetylglucosamine substituted (rxn10314_c0), EC 2.7.8.-
   24 UDP-N-acetylglucosamine + Anteisopentadecanoyllipoteichoic acid (n=24), linked, unsubstituted <=> 24 UDP + Anteisopentadecanoyllipoteichoic acid (n=24), linked, N-acetyl-D-glucosamine  (cytosol)
   Genes: UCYN_RS02565

139. 14-methyl-trans-pentadec-2-enoyl-ACP:NAD+ oxidoreductase (A-specific) (rxn05450_c0), EC 1.3.1.0
   NADH + H+ + 14-methyl-trans-pentadec-2-enoyl-ACP => NAD + 14-methyl-pentadecanoyl-ACP  (cytosol)
   Genes: UCYN_RS04205

140. Acetyl-CoA:carbon-dioxide ligase (ADP-forming) (rxn06673_c0), EC 6.4.1.2
   Acetyl-CoA + Carboxybiotin-carboxyl-carrier protein => Malonyl-CoA + Holo-[carboxylase]  (cytosol)
   Genes: UCYN_RS03105 and UCYN_RS04020

141. 10-methyl-trans-undec-2-enoyl-ACP:NAD+ oxidoreductase (A-specific) (rxn05448_c0), EC 1.3.1.0
   NADH + H+ + 10-methyl-trans-undec-2-enoyl-ACP => NAD + 10-methyl-undecanoyl-ACP  (cytosol)
   Genes: UCYN_RS04205

142. 10-methyl-undecanoyl-ACP:malonyl-[acyl-carrier-protein] C-acyltransferase (decarboxylating) (rxn05425_c0), EC 2.3.1.0
   Malonyl-acyl-carrierprotein- + 10-methyl-undecanoyl-ACP => CO2 + ACP + 12-methyl-3-oxo-tridecanoyl-ACP  (cytosol)
   Genes: UCYN_RS05515 and UCYN_RS00520

143. 12-methyl-3-oxo-tridecanoyl-ACP:NADP+ oxidoreductase (rxn05426_c0), EC 1.1.1.0
   NADPH + H+ + 12-methyl-3-oxo-tridecanoyl-ACP <=> NADP + 12-methyl-3-hydroxy-tridecanoyl-ACP  (cytosol)
   Genes: UCYN_RS03835

144. 6-methyl-trans-hept-2-enoyl-ACP:NAD+ oxidoreductase (A-specific) (rxn05446_c0), EC 1.3.1.0
   NADH + H+ + 6-methyl-trans-hept-2-enoyl-ACP => NAD + 6-methyl-heptanoyl-ACP  (cytosol)
   Genes: UCYN_RS04205

145. 6-methyl-heptanoyl-ACP:malonyl-[acyl-carrier-protein] C-acyltransferase (decarboxylating) (rxn05417_c0), EC 2.3.1.0
   Malonyl-acyl-carrierprotein- + 6-methyl-heptanoyl-ACP => CO2 + ACP + 8-methyl-3-oxo-nonanoyl-ACP  (cytosol)
   Genes: UCYN_RS05515 and UCYN_RS00520

146. 8-methyl-3-oxo-nonanoyl-ACP:NADP+ oxidoreductase (rxn05418_c0), EC 1.1.1.0
   NADPH + H+ + 8-methyl-3-oxo-nonanoyl-ACP <=> NADP + 8-methyl-3-hydroxy-nonanoyl-ACP  (cytosol)
   Genes: UCYN_RS03835

147. guanylate kinase (GMP:dATP) (rxn09562_c0)
   H+ + dATP + GMP <=> GDP + dADP  (cytosol)
   Genes: UCYN_RS03440

148. RNA transcription (rxn13784_c0)
   => RNA transcription  (cytosol)
   Genes: UCYN_RS02765 and UCYN_RS04940 and UCYN_RS00405 and UCYN_RS01715 and UCYN_RS03405 and UCYN_RS01455 and UCYN_RS04725

149. Ferrocytochrome-c:oxygen oxidoreductase (rxn00058_c0), EC 1.7.2.1, 1.9.3.1
   O2 + 4 H+ + 4 Cytochrome c2+ <=> 2 H2O + 4 Cytochrome c3+  (cytosol)
   Genes: UCYN_RS05800 or UCYN_RS05795 or UCYN_RS05790

150. aldehyde dehydrogenase (aminoacetaldehyde, NAD) (rxn05735_c0)
   H2O + NAD + Aminoacetaldehyde => NADH + Glycine + 2 H+  (cytosol)
   Genes: UCYN_RS05135

151. aminopeptidase (rxn12643_c0), EC 3.4.13.18
   H2O + Ala-Leu => L-Alanine + L-Leucine  (cytosol)
   Genes: (UCYN_RS04800 and UCYN_RS00810) or UCYN_RS05140

152. FACOAL170(anteiso) (rxn05251_c0), EC 6.2.1.3
   ATP + CoA + fa12 => PPi + AMP + fa12coa  (cytosol)
   Genes: UCYN_RS00915

153. 2-octaprenyl-6-methoxyphenol hydroxylase (rxn12224_c0)
   O2 + 2-Octaprenyl-6-methoxyphenol => H2O + 2-Octaprenyl-6-methoxy-1,4-benzoquinone  (cytosol)
   Genes: UCYN_RS03235

154. Protein biosynthesis (rxn13782_c0)
   => Protein biosynthesis  (cytosol)
   Genes: UCYN_RS04900 and UCYN_RS01700 and UCYN_RS04955 and UCYN_RS04875 and UCYN_RS04930 and UCYN_RS05495 and UCYN_RS01140 and UCYN_RS00445 and UCYN_RS04905 and UCYN_RS04330 and UCYN_RS00085 and UCYN_RS04110 and UCYN_RS04180 and UCYN_RS00180 and UCYN_RS03805 and UCYN_RS04840 and UCYN_RS05520 and UCYN_RS04885 and UCYN_RS01145 and UCYN_RS03875 and UCYN_RS01500 and UCYN_RS04225 and UCYN_RS04890 and UCYN_RS01460 and UCYN_RS03270 and UCYN_RS04895 and UCYN_RS04960 and UCYN_RS00260 and UCYN_RS06140 and UCYN_RS00105 and UCYN_RS00755 and UCYN_RS00165 and UCYN_RS04845 and UCYN_RS00440 and UCYN_RS03895 and UCYN_RS01275 and UCYN_RS01405 and UCYN_RS05585 and UCYN_RS03125 and UCYN_RS04880 and UCYN_RS02490 and UCYN_RS04935 and UCYN_RS04855 and UCYN_RS05635 and UCYN_RS04835 and UCYN_RS02340 and UCYN_RS04865 and UCYN_RS04860 and UCYN_RS06120 and UCYN_RS02760 and UCYN_RS04945 and UCYN_RS04170 and UCYN_RS04850 and UCYN_RS05310 and UCYN_RS04830 and UCYN_RS02595 and UCYN_RS01150 and UCYN_RS03725 and UCYN_RS03015 and UCYN_RS03700 and UCYN_RS05355 and UCYN_RS05580 and UCYN_RS04825 and UCYN_RS04685 and UCYN_RS03500 and UCYN_RS04870 and UCYN_RS04125 and UCYN_RS04965 and UCYN_RS03880 and UCYN_RS03730 and UCYN_RS05920 and UCYN_RS04910 and UCYN_RS03580 and UCYN_RS01920

155. Adenosine 3',5'-bisphosphate 3'-phosphohydrolase (rxn00137_c0), EC 3.1.3.7
   H2O + Adenosine 3-5-bisphosphate => Phosphate + AMP  (cytosol)
   Genes: UCYN_RS04770

156. 3-Oxooctodecanoyl-ACP:malonyl-[acyl-carrier-protein] C-acyltransferase (decarboxylating) (rxn05460_c0), EC 2.3.1.0
   hexadecanoyl-acp + Malonyl-acyl-carrierprotein- => CO2 + ACP + 3-Oxooctodecanoyl-ACP  (cytosol)
   Genes: UCYN_RS05515 and UCYN_RS00520

157. 3-Hydroxyoctodecanoyl-ACP:NADP+ oxidoreductase (rxn05461_c0), EC 1.1.1.0
   NADPH + H+ + 3-Oxooctodecanoyl-ACP <=> NADP + 3-Hydroxyoctodecanoyl-ACP  (cytosol)
   Genes: UCYN_RS03835

158. trans-Octodec-2-enoyl-ACP hydro-lyase (rxn05462_c0), EC 4.2.1.0
   3-Hydroxyoctodecanoyl-ACP => H2O + trans-Octodec-2-enoyl-ACP  (cytosol)

159. trans-Octodec-2-enoyl-ACP:NAD+ oxidoreductase (A-specific) (rxn05464_c0), EC 1.3.1.0
   NADH + H+ + trans-Octodec-2-enoyl-ACP => NAD + Octodecanoyl-ACP  (cytosol)
   Genes: UCYN_RS04205

160. isopentadecanoyl-lipoteichoic acid synthesis (n=24), linked, N-acetylglucosamine substituted (rxn10313_c0), EC 2.7.8.-
   24 UDP-N-acetylglucosamine + Isopentadecanoyllipoteichoic acid (n=24), linked, unsubstituted <=> 24 UDP + Isopentadecanoyllipoteichoic acid (n=24), linked, N-acetyl-D-glucosamine  (cytosol)
   Genes: UCYN_RS02565

161. rxn04132 (rxn04132_c0)
   H2O + 5-Hydroxyisourate => CO2 + H+ + (R)-Allantoin  (cytosol)

162. D-mannose-6-phosphate aldose-ketose-isomerase (rxn00559_c0), EC 5.3.1.8
   D-mannose-6-phosphate <=> D-fructose-6-phosphate  (cytosol)
   Genes: UCYN_RS01180 and UCYN_RS02375

163. D-glucose-6-phosphate aldose-ketose-isomerase (rxn00558_c0), EC 5.3.1.9
   D-glucose-6-phosphate <=> D-fructose-6-phosphate  (cytosol)
   Genes: UCYN_RS01730

164. diphosphate:D-fructose-6-phosphate 1-phosphotransferase (rxn00551_c0), EC 2.7.1.90
   PPi + D-fructose-6-phosphate => Phosphate + H+ + D-fructose-1,6-bisphosphate  (cytosol)

165. isoheptadecanoyl-lipoteichoic acid synthesis (n=24), linked, N-acetylglucosamine substituted (rxn10310_c0), EC 2.7.8.-
   24 UDP-N-acetylglucosamine + Isoheptadecanoyllipoteichoic acid (n=24), linked, unsubstituted <=> 24 UDP + Isoheptadecanoyllipoteichoic acid (n=24), linked, N-acetyl-D-glucosamine  (cytosol)
   Genes: UCYN_RS02565

166. FACOAL140(ISO) (rxn05247_c0), EC 6.2.1.3
   ATP + CoA + fa1 => PPi + AMP + fa1coa  (cytosol)
   Genes: UCYN_RS00915

167. 4-methyl-trans-pent-2-enoyl-ACP:NAD+ oxidoreductase (A-specific) (rxn05445_c0), EC 1.3.1.0
   NADH + H+ + 4-methyl-trans-pent-2-enoyl-ACP => NAD + 4-methyl-pentanoyl-ACP  (cytosol)
   Genes: UCYN_RS04205

168. 4-methyl-pentanoyl-ACP:malonyl-[acyl-carrier-protein] C-acyltransferase (decarboxylating) (rxn05413_c0), EC 2.3.1.0
   Malonyl-acyl-carrierprotein- + 4-methyl-pentanoyl-ACP => CO2 + ACP + 6-methyl-3-oxo-heptanoyl-ACP  (cytosol)
   Genes: UCYN_RS05515 and UCYN_RS00520

169. 6-methyl-3-oxo-heptanoyl-ACP:NADP+ oxidoreductase (rxn05414_c0), EC 1.1.1.0
   NADPH + H+ + 6-methyl-3-oxo-heptanoyl-ACP <=> NADP + 6-methyl-3-hydroxy-heptanoyl-ACP  (cytosol)
   Genes: UCYN_RS03835

170. 12-methyl-trans-tridec-2-enoyl-ACP:NAD+ oxidoreductase (A-specific) (rxn05449_c0), EC 1.3.1.0
   NADH + H+ + 12-methyl-trans-tridec-2-enoyl-ACP => NAD + 12-methyl-tridecanoyl-ACP  (cytosol)
   Genes: UCYN_RS04205

171. 12-methyl-tridecanoyl-ACP:malonyl-[acyl-carrier-protein] C-acyltransferase (decarboxylating) (rxn05429_c0), EC 2.3.1.0
   Malonyl-acyl-carrierprotein- + 12-methyl-tridecanoyl-ACP => CO2 + ACP + 14-methyl-3-oxo-pentadecanoyl-ACP  (cytosol)
   Genes: UCYN_RS05515 and UCYN_RS00520

172. 14-methyl-3-oxo-pentadecanoyl-ACP:NADP+ oxidoreductase (rxn05430_c0), EC 1.1.1.0
   NADPH + H+ + 14-methyl-3-oxo-pentadecanoyl-ACP <=> NADP + 14-methyl-3-hydroxy-pentadecanoyl-ACP  (cytosol)
   Genes: UCYN_RS03835

173. glycerol-3-phosphate: acyl-coa acyltransferase (16:0) (rxn10202_c0), EC 2.3.1.15
   H+ + Glycerol-3-phosphate + Palmitoyl-CoA => CoA + 1-hexadecanoyl-sn-glycerol 3-phosphate  (cytosol)
   Genes: UCYN_RS00515 and UCYN_RS01660

174. palmitoyl-1-acylglycerol-3-phosphate O-acyltransferase (rxn10211_c0), EC 2.3.1.51
   Palmitoyl-CoA + 1-hexadecanoyl-sn-glycerol 3-phosphate => CoA + 1,2-dihexadecanoyl-sn-glycerol 3-phosphate  (cytosol)
   Genes: UCYN_RS04420 and UCYN_RS02785

175. FACOAL170(ISO) (rxn05252_c0), EC 6.2.1.3
   ATP + CoA + fa11 => PPi + AMP + fa11coa  (cytosol)
   Genes: UCYN_RS00915

176. stearoyl-lipoteichoic acid synthesis (n=24), linked, N-acetylglucosamine substituted (rxn10309_c0), EC 2.7.8.-
   24 UDP-N-acetylglucosamine + Stearoyllipoteichoic acid (n=24), linked, unsubstituted <=> 24 UDP + Stearoyllipoteichoic acid (n=24), linked, N-acetyl-D-glucosamine  (cytosol)
   Genes: UCYN_RS02565

177. FACOAL150(ISO) (rxn05249_c0), EC 6.2.1.3
   ATP + CoA + fa3 => PPi + AMP + fa3coa  (cytosol)
   Genes: UCYN_RS00915

178. Dihydrolipoamide:NAD+ oxidoreductase (rxn01241_c0), EC 1.8.1.4
   NAD + Dihydrolipoamide <=> NADH + H+ + Lipoamide  (cytosol)
   Genes: UCYN_RS01980 or UCYN_RS01980

179. isohexadecanoyl-lipoteichoic acid synthesis (n=24), linked, N-acetylglucosamine substituted (rxn10315_c0), EC 2.7.8.-
   24 UDP-N-acetylglucosamine + Isohexadecanoyllipoteichoic acid (n=24), linked, unsubstituted <=> 24 UDP + Isohexadecanoyllipoteichoic acid (n=24), linked, N-acetyl-D-glucosamine  (cytosol)
   Genes: UCYN_RS02565

180. 8-methyl-trans-non-2-enoyl-ACP:NAD+ oxidoreductase (A-specific) (rxn05447_c0), EC 1.3.1.0
   NADH + H+ + 8-methyl-trans-non-2-enoyl-ACP => NAD + 8-methyl-nonanoyl-ACP  (cytosol)
   Genes: UCYN_RS04205

181. 8-methyl-nonanoyl-ACP:malonyl-[acyl-carrier-protein] C-acyltransferase (decarboxylating) (rxn05421_c0), EC 2.3.1.0
   Malonyl-acyl-carrierprotein- + 8-methyl-nonanoyl-ACP => CO2 + ACP + 10-methyl-3-oxo-undecanoyl-ACP  (cytosol)
   Genes: UCYN_RS05515 and UCYN_RS00520

182. 10-methyl-3-oxo-undecanoyl-ACP:NADP+ oxidoreductase (rxn05422_c0), EC 1.1.1.0
   NADPH + H+ + 10-methyl-3-oxo-undecanoyl-ACP <=> NADP + 10-methyl-3-hydroxy-undecanoyl-ACP  (cytosol)
   Genes: UCYN_RS03835

183. rxn04133 (rxn04133_c0)
   H2O + 5-Hydroxyisourate => CO2 + H+ + Allantoin  (cytosol)

184. myristoyl-lipoteichoic acid synthesis (n=24), linked, N-acetylglucosamine substituted (rxn10308_c0), EC 2.7.8.-
   24 UDP-N-acetylglucosamine + Myristoyllipoteichoic acid (n=24), linked, unsubstituted <=> 24 UDP + Myristoyllipoteichoic acid (n=24), linked, N-acetyl-D-glucosamine  (cytosol)
   Genes: UCYN_RS02565

185. isotetradecanoyl-lipoteichoic acid synthesis (n=24), linked, N-acetylglucosamine substituted (rxn10312_c0), EC 2.7.8.-
   24 UDP-N-acetylglucosamine + Isotetradecanoyllipoteichoic acid (n=24), linked, unsubstituted <=> 24 UDP + Isotetradecanoyllipoteichoic acid (n=24), linked, N-acetyl-D-glucosamine  (cytosol)
   Genes: UCYN_RS02565

186. (S)-2-Aceto-2-hydroxybutanoate pyruvate-lyase (carboxylating) (rxn03194_c0), EC 2.2.1.6
   2-Oxobutyrate + 2-Hydroxyethyl-ThPP => TPP + 2-Aceto-2-hydroxybutanoate  (cytosol)

187. 2-octaprenylphenol hydroxylase (rxn12225_c0)
   O2 + 2 2-Octaprenylphenol => 2 2-Octaprenyl-6-hydroxyphenol  (cytosol)

188. 4-hydroxy-benzyl-alcohol dehydrogenase (rxn12239_c0)
   NAD + 4-Hydroxy-benzylalcohol => NADH + H+ + p-Hydroxybenzaldehyde  (cytosol)

189. S-Adenosyl-L-methionine hydrolase (rxn00125_c0), EC 3.3.1.2
   H+ + 5-Methylthioadenosine + L-Homoserine => H2O + S-Adenosyl-L-methionine  (cytosol)

190. AKO (rxn11004_c0)
   CO2 + Succinate + FADH2 => H2O + FAD + 2-Oxoglutarate + H+  (cytosol)

191. rxn00050 (rxn00050_c0), EC 1.14.13.-
   2 Hydantoin-propionate => O2 + 2 H+ + 2 4-Imidazolone-5-propanoate  (cytosol)

192. L-Arginine,NADPH:oxygen oxidoreductase (nitric-oxide-forming) (rxn00399_c0), EC 1.14.13.39
   2 H2O + NADP + H+ + 2 Citrulline + 2 NO => NADPH + 3 O2 + 2 L-Arginine  (cytosol)

193. stearoyl-cardiolipin synthase (rxn10336_c0)
   2 Phosphatidylglycerol dioctadecanoyl => Glycerol + Stearoylcardiolipin (B. subtilis)  (cytosol)

194. (S)-2-methylbutanoyl-CoA:oxygen 2,3-oxidoreductase (rxn02268_c0), EC 1.3.99.2
   2 H2O + 2 Tiglyl-CoA => O2 + 2 2-Methylbutyryl-CoA  (cytosol)

195. Allantoin amidohydrolase (rxn01748_c0), EC 3.5.2.5
   Allantoate => H2O + Allantoin  (cytosol)

196. hydrogen peroxide reductase (thioredoxin) (rxn09296_c0), EC 1.11.1.-
   H2O2 + trdrd => 2 H2O + trdox  (cytosol)
   Genes: UCYN_RS00665

197. acetyl-phosphate ammonia:thioredoxin disulfide oxidoreductase(glycine-forming) (rxn11676_c0), EC 1.21.4.2
   H2O + NH3 + Acetylphosphate + trdox => Phosphate + Glycine + H+ + trdrd  (cytosol)

198. 5,10-Methylenetetrahydrofolate:tRNA-UpsiC (uracil-5-)-methyltransferase (rxn06459_c0), EC 2.1.1.74
   5-10-Methylenetetrahydrofolate + FADH2 + tRNA UpsiC => FAD + H+ + Tetrahydrofolate + tRNA TpsiC  (cytosol)

199. S-Adenosyl-L-methionine:tRNA (uracil-5-)-methyltransferase (rxn11951_c0), EC 2.1.1.35
   S-Adenosyl-homocysteine + H+ + tRNA TpsiC => S-Adenosyl-L-methionine + tRNA UpsiC  (cytosol)